Organism: Paramagnetospirillum kuznetsovii. Proteins placed by automatic annotation (unreviewed entries).

Sub-pathway: menaquinol from 1,4-dihydroxy-2-naphthoate
Step 1 of 2: 1,4-dihydroxy-2-naphthoate polyprenyltransferase (EC 2.5.1.74). Genes: menA (CU669_10550, A0A364NYW9)
  an all-trans-polyprenyl diphosphate + 1,4-dihydroxy-2-naphthoate + H(+) = a 2-demethylmenaquinol + CO2 + diphosphate [RHEA:26478]
Step 2 of 2: demethylmenaquinone methyltransferase (EC 2.1.1.163); 2-methoxy-6-polyprenyl-1,4-benzoquinol methylase (EC 2.1.1.201). Genes: ubiE (CU669_10545, A0A364NYG7), ubiE (CU669_01850, A0A364P3C6)
  a 2-demethylmenaquinol + S-adenosyl-L-methionine = a menaquinol + S-adenosyl-L-homocysteine + H(+) [RHEA:42640]
  a 2-methoxy-6-(all-trans-polyprenyl)benzene-1,4-diol + S-adenosyl-L-methionine = a 5-methoxy-2-methyl-3-(all-trans-polyprenyl)benzene-1,4-diol + S-adenosyl-L-homocysteine + H(+) [RHEA:28286]

Not placed at a step:
Other members. Genes: CU669_05285 (A0A364P140)

Pathway: menaquinone biosynthesis (quinol/quinone metabolism) in Paramagnetospirillum kuznetsovii.
